Carbon fixation pathways in prokaryotes - Vibrio cholerae O1 O395
KEGG pathway vcr00720
Organism: Vibrio cholerae O1 O395 (Prokaryotes > Bacteria > other Gammaproteobacteria > Vibrio)
Projected from a reference pathway through KEGG orthologs, so not all of it need apply to this organism.
Class: Metabolism > Energy metabolism

Phosphate acetyltransferase-acetate kinase pathway, acetyl-CoA => acetate (module M00579, complete in this genome):
1. Acetyl-CoA <=> Acetyl phosphate. Acetyl-CoA + Orthophosphate <=> CoA + Acetyl phosphate (R00230, EC 2.3.1.8). Catalysed by phosphate acetyltransferase: pta (VC395_1112).
2. Acetyl phosphate <=> Acetate. ATP + Acetate <=> ADP + Acetyl phosphate (R00315, EC 2.7.2.1). Catalysed by acetate kinase: ackA-1 (VC395_1113), ackA-2 (VC395_A0272).

Reductive citrate cycle (Arnon-Buchanan cycle) (module M00173, partly present):
1. Acetyl-CoA => Pyruvate. 2 Reduced ferredoxin + Acetyl-CoA + CO2 + 2 H+ <=> 2 Oxidized ferredoxin + Pyruvate + CoA (R01196, EC 1.2.7.1). Catalysed by pyruvate-ferredoxin/flavodoxin oxidoreductase: ydbK (VC395_A0794). Alternatively: Pyruvate + CoA + Oxidized flavodoxin <=> Acetyl-CoA + CO2 + Reduced flavodoxin (R10866, EC 1.2.8.1). Catalysed by pyruvate-ferredoxin/flavodoxin oxidoreductase: ydbK.
2. Pyruvate => Phosphoenolpyruvate. ATP + Pyruvate + H2O <=> AMP + Phosphoenolpyruvate + Orthophosphate (R00199, EC 2.7.9.2). Catalysed by pyruvate, water dikinase: ppsA (VC395_A1011).
3. Phosphoenolpyruvate => Oxaloacetate. Orthophosphate + Oxaloacetate <=> H2O + Phosphoenolpyruvate + CO2 (R00345, EC 4.1.1.31). Catalysed by phosphoenolpyruvate carboxylase: ppc (VC395_2759).
4. Oxaloacetate => (S)-Malate. (S)-Malate + NAD+ <=> Oxaloacetate + NADH + H+ (R00342, EC 1.1.1.37). Catalysed by malate dehydrogenase: mdh (VC395_0476).
5. (S)-Malate <=> Fumarate. (S)-Malate <=> Fumarate + H2O (R01082, EC 4.2.1.2). Catalysed by fumarate hydratase, class I: VC395_1423; fumarate hydratase, class II: fumC (VC395_1689).
6. Fumarate <=> Succinate. Quinone + Succinate <=> Hydroquinone + Fumarate (R02164, EC 1.3.5.1). Catalysed by succinate dehydrogenase flavoprotein subunit: sdhA (VC395_2204); succinate dehydrogenase iron-sulfur subunit: sdhB (VC395_2203); succinate dehydrogenase cytochrome b subunit: sdhC (VC395_2206); succinate dehydrogenase membrane anchor subunit: sdhD (VC395_2205); succinate dehydrogenase flavoprotein subunit: frdA (VC395_2769); succinate dehydrogenase iron-sulfur subunit: frdB (VC395_2770); succinate dehydrogenase subunit C: frdC (VC395_2771); succinate dehydrogenase subunit D: frdD (VC395_2772).
7. Succinate => Succinyl-CoA. ATP + Succinate + CoA <=> ADP + Orthophosphate + Succinyl-CoA (R00405, EC 6.2.1.5). Catalysed by succinyl-CoA synthetase alpha subunit: sucD (VC395_2199); succinyl-CoA synthetase beta subunit: sucC (VC395_2200).
8. Succinyl-CoA => 2-Oxoglutarate. Reaction R01197. No gene is listed for this step.
9. 2-Oxoglutarate => Isocitrate. Isocitrate + NADP+ <=> 2-Oxoglutarate + CO2 + NADPH + H+ (R00267, EC 1.1.1.42). Catalysed by isocitrate dehydrogenase: icd (VC395_1208).
10. Isocitrate => cis-Aconitate. Isocitrate <=> cis-Aconitate + H2O (R01900, EC 4.2.1.3). Catalysed by aconitate hydratase 2 / 2-methylisocitrate dehydratase: acnB (VC395_0621).
11. cis-Aconitate => Citrate. Citrate <=> cis-Aconitate + H2O (R01325, EC 4.2.1.3). Catalysed by aconitate hydratase 2 / 2-methylisocitrate dehydratase: acnB.
12. Citrate => (3S)-Citryl-CoA. Reaction R01322. No gene is listed for this step.
13. (3S)-Citryl-CoA => Oxaloacetate + Acetyl-CoA. Reaction R00354. No gene is listed for this step.

Further reactions:
  Acetyl-CoA => Malonyl-CoA. ATP + Acetyl-CoA + HCO3- <=> ADP + Orthophosphate + Malonyl-CoA (R00742, EC 6.4.1.2). Catalysed by acetyl-CoA carboxylase, biotin carboxylase subunit: accC (VC395_0339); acetyl-CoA carboxylase carboxyl transferase subunit alpha: accA (VC395_2360); acetyl-CoA carboxylase carboxyl transferase subunit beta: accD (VC395_1015); acetyl-CoA carboxylase biotin carboxyl carrier protein: accB (VC395_0340).
  Acetoacetyl-CoA => Acetyl-CoA. 2 Acetyl-CoA <=> CoA + Acetoacetyl-CoA (R00238, EC 2.3.1.9). Catalysed by acetyl-CoA C-acetyltransferase: VC395_A0622.
  Formate + Tetrahydrofolate => 10-Formyltetrahydrofolate. Tetrahydrofolate + Formate + ATP <=> ADP + Orthophosphate + 10-Formyltetrahydrofolate (R00943, EC 6.3.4.3). Catalysed by formate--tetrahydrofolate ligase: fhs (VC395_A0701).
  10-Formyltetrahydrofolate => 5,10-Methenyltetrahydrofolate. 5,10-Methenyltetrahydrofolate + H2O <=> 10-Formyltetrahydrofolate + H+ (R01655, EC 3.5.4.9). Catalysed by methylenetetrahydrofolate dehydrogenase (NADP+) / methenyltetrahydrofolate cyclohydrolase: folD (VC395_2057).
  5,10-Methenyltetrahydrofolate => 5,10-Methylenetetrahydrofolate. 5,10-Methylenetetrahydrofolate + NADP+ <=> 5,10-Methenyltetrahydrofolate + NADPH (R01220, EC 1.5.1.5). Catalysed by methylenetetrahydrofolate dehydrogenase (NADP+) / methenyltetrahydrofolate cyclohydrolase: folD.
  5,10-Methylenetetrahydrofolate => 5-Methyltetrahydrofolate. 5-Methyltetrahydrofolate + NAD+ <=> 5,10-Methylenetetrahydrofolate + NADH + H+ (R07168, EC 1.5.1.54). Catalysed by methylenetetrahydrofolate reductase (NADH): metF (VC395_2798).
  Acetate => Acetyl-CoA. ATP + Acetate + CoA <=> AMP + Diphosphate + Acetyl-CoA (R00235, EC 6.2.1.1). Catalysed by acetyl-CoA synthetase: acs-1 (VC395_0342).

Modules complete in this genome:
  Phosphate acetyltransferase-acetate kinase pathway, acetyl-CoA => acetate (M00579)
